# Riboflavin metabolism - Brachybacterium faecium
KEGG pathway bfa00740
Organism: Brachybacterium faecium (Prokaryotes > Bacteria > Actinomycetota > Brachybacterium)
Genes are placed on KEGG's reference pathway by orthology. The organism may not use every step.
Class: Metabolism > Metabolism of cofactors and vitamins

## Riboflavin biosynthesis, plants and bacteria, GTP => riboflavin/FMN/FAD (module M00125, partly present)
(1) GTP => 2,5-Diamino-6-(5-phospho-D-ribosylamino)pyrimidin-4(3H)-one. GTP + 4 H2O <=> Formate + 2,5-Diamino-6-(5-phospho-D-ribosylamino)pyrimidin-4(3H)-one + 2 Orthophosphate (R00425, EC 3.5.4.25). Catalysed by 3,4-dihydroxy 2-butanone 4-phosphate synthase / GTP cyclohydrolase II: Bfae_00080.
(2) 2,5-Diamino-6-(5-phospho-D-ribosylamino)pyrimidin-4(3H)-one => 5-Amino-6-(5'-phosphoribosylamino)uracil. 2,5-Diamino-6-(5-phospho-D-ribosylamino)pyrimidin-4(3H)-one + H2O <=> 5-Amino-6-(5'-phosphoribosylamino)uracil + Ammonia (R03459, EC 3.5.4.26). Catalysed by diaminohydroxyphosphoribosylaminopyrimidine deaminase / 5-amino-6-(5-phosphoribosylamino)uracil reductase: Bfae_00060.
(3) 5-Amino-6-(5'-phosphoribosylamino)uracil => 5-Amino-6-(5'-phospho-D-ribitylamino)uracil. 5-Amino-6-(5'-phospho-D-ribitylamino)uracil + NADP+ <=> 5-Amino-6-(5'-phosphoribosylamino)uracil + NADPH + H+ (R03458, EC 1.1.1.193). Catalysed by diaminohydroxyphosphoribosylaminopyrimidine deaminase / 5-amino-6-(5-phosphoribosylamino)uracil reductase: Bfae_00060.
(4) 5-Amino-6-(5'-phospho-D-ribitylamino)uracil => 5-Amino-6-(1-D-ribitylamino)uracil. Reaction R07280. No gene is listed for this step.
(5) New starting compound: D-Ribulose 5-phosphate => L-3,4-Dihydroxybutan-2-one 4-phosphate. D-Ribulose 5-phosphate <=> L-3,4-Dihydroxybutan-2-one 4-phosphate + Formate (R07281, EC 4.1.99.12). Catalysed by 3,4-dihydroxy 2-butanone 4-phosphate synthase / GTP cyclohydrolase II: Bfae_00080.
(6) 5-Amino-6-(1-D-ribitylamino)uracil + L-3,4-Dihydroxybutan-2-one 4-phosphate => 6,7-Dimethyl-8-(D-ribityl)lumazine. 5-Amino-6-(1-D-ribitylamino)uracil + L-3,4-Dihydroxybutan-2-one 4-phosphate <=> 6,7-Dimethyl-8-(D-ribityl)lumazine + 2 H2O + Orthophosphate (R04457, EC 2.5.1.78). Catalysed by 6,7-dimethyl-8-ribityllumazine synthase: Bfae_00090.
(7) 6,7-Dimethyl-8-(D-ribityl)lumazine => Riboflavin. 2 6,7-Dimethyl-8-(D-ribityl)lumazine <=> Riboflavin + 5-Amino-6-(1-D-ribitylamino)uracil (R00066, EC 2.5.1.9). Catalysed by riboflavin synthase: Bfae_00070.
(8) Riboflavin => FMN. ATP + Riboflavin <=> ADP + FMN (R00549, EC 2.7.1.26). Catalysed by riboflavin kinase / FMN adenylyltransferase: Bfae_10360.
(9) FMN => FAD. ATP + FMN <=> Diphosphate + FAD (R00161, EC 2.7.7.2). Catalysed by riboflavin kinase / FMN adenylyltransferase: Bfae_10360.

## Further reactions
  FMN => Reduced FMN. Reduced FMN + NADP+ <=> FMN + NADPH + H+ (R05706, EC 1.5.1.38). Catalysed by FMN reductase: Bfae_28930.
  Prenol => Dimethylallyl phosphate. Prenol + ATP <=> Dimethylallyl phosphate + ADP (R12897, EC 2.7.1.-). Catalysed by hydroxyethylthiazole kinase: Bfae_27360.
